MapMan bin: Multi-process regulation > phosphatidylinositol and inositol phosphate system > biosynthesis > myo-inositol-1-phosphate synthase (MIPS)
Species: Oropetium thomaeum
Database: MapMan bin assignment (PLAZA 5.0)
Identifier: 27.5.1.3
Parent bin: Multi-process regulation > phosphatidylinositol and inositol phosphate system > biosynthesis

Genes assigned to this bin (2):
- Ot_Chr4_g00355
- Ot_Chr1_gn30720
